Organism: Glycine max
Source: MapMan bin assignment (PLAZA 5.0)

Genes assigned to this bin (6):
- LOC100777108 (RNA-binding protein 208)
- LOC100781227 (oligouridylate-binding protein 1B)
- LOC100790916 (RNA-binding protein 208)
- LOC100803322 (oligouridylate-binding protein 1)
- LOC100813736 (oligouridylate-binding protein 1)
- LOC100814415 (oligouridylate-binding protein 1B)

MapMan bin: RNA processing > mRNA sequestration > mRNA-binding regulatory factor (UBP1)
Identifier: 16.8.3
Parent bin: RNA processing > mRNA sequestration
